Succinyl-CoA degradation in Himantopus himantopus

Class: Ketone metabolism. Proteins placed by automatic annotation (unreviewed entries).

Other members. Genes: Oxct1 (HIMHIM_R05864, A0A7L1KPY8)
